Gut microbiome atlas model msp_0507: Glycolysis / Gluconeogenesis
Organism: unclassified Lachnospiraceae (metagenomic species pangenome msp_0507)
19 reactions.
The model file names no subsystems; reactions are grouped by the subsystem or pathway that their identifiers have in BiGG, VMH, KEGG or MetaCyc, so a group may be only a fragment of its pathway.

- ATP + Oxaloacetate + H+ → ADP + CO2 + Phosphoenolpyruvate in the cytosol. ATP:oxaloacetate carboxy-lyase (transphosphorylating) (EC 4.1.1.49), no gene assigned.
- ADP + Phosphoenolpyruvate → ATP + Pyruvate in the cytosol. ATP:pyruvate O2-phosphotransferase (EC 2.7.1.40), no gene assigned.
- Pyruvate + TPP + H+ → CO2 + 2-Hydroxyethyl-ThPP in the cytosol. pyruvate:thiamin diphosphate acetaldehydetransferase (EC 1.2.4.1, 2.2.1.6, 4.1.1.1), no gene assigned.
- NADH + Pyruvate + H+ → NAD + L-Lactate in the cytosol. (S)-Lactate:NAD+ oxidoreductase (EC 1.1.1.27), no gene assigned.
- CoA + Pyruvate + 2 Oxidizedferredoxin → CO2 + Acetyl-CoA + 2 H+ + 2 Reducedferredoxin in the cytosol. pyruvate:ferredoxin 2-oxidoreductase (CoA-acetylating) (EC 1.2.7.1), no gene assigned.
- Acetyl-CoA + Dihydrolipoamide ⇌ CoA + S-Acetyldihydrolipoamide in the cytosol. acetyl-CoA:enzyme N6-(dihydrolipoyl)lysine S-acetyltransferase (EC 2.3.1.12), no gene assigned.
- 2-Phospho-D-glycerate ⇌ H2O + Phosphoenolpyruvate in the cytosol. 2-Phospho-D-glycerate hydro-lyase (EC 4.2.1.11), no gene assigned.
- NAD + Ethanol ⇌ NADH + H+ + Acetaldehyde in the cytosol. Ethanol:NAD+ oxidoreductase (EC 1.1.1.1, 1.1.1.71), no gene assigned.
- Glucose-1-phosphate ⇌ D-glucose-6-phosphate in the cytosol. alpha-D-Glucose 1-phosphate 1,6-phosphomutase (EC 5.4.2.2, 5.4.2.5), no gene assigned.
- D-glucose-6-phosphate ⇌ beta-D-Glucose 6-phosphate in the cytosol. alpha-D-Glucose 6-phosphate ketol-isomerase (EC 5.1.3.15, 5.3.1.9), no gene assigned.
- beta-D-Glucose 6-phosphate ⇌ D-fructose-6-phosphate in the cytosol. beta-D-Glucose 6-phosphate ketol-isomerase (EC 5.3.1.9), no gene assigned.
- Glyceraldehyde3-phosphate ⇌ Glycerone-phosphate in the cytosol. D-Glyceraldehyde-3-phosphate ketol-isomerase (EC 5.3.1.1), no gene assigned.
- H2O + NADP + Glyceraldehyde3-phosphate → NADPH + 2 H+ + 3-Phosphoglycerate in the cytosol. D-glyceraldehyde 3-phosphate:NADP+ oxidoreductase (EC 1.2.1.9), no gene assigned.
- 2-Phospho-D-glycerate ⇌ 3-Phosphoglycerate in the cytosol. 2-Phospho-D-glycerate 2,3-phosphomutase (EC 5.4.2.1, 5.4.2.4), no gene assigned.
- NAD + Phosphate + Glyceraldehyde3-phosphate ⇌ NADH + 1,3-Bisphospho-D-glycerate in the cytosol. D-Glyceraldehyde-3-phosphate:NAD+ oxidoreductase(phosphorylating) (EC 1.2.1.12, 1.2.1.13, 1.2.1.59), no gene assigned.
- ADP + 1,3-Bisphospho-D-glycerate → ATP + H+ + 3-Phosphoglycerate in the cytosol. ATP:3-phospho-D-glycerate 1-phosphotransferase (EC 2.7.2.3), no gene assigned.
- D-Glucose ⇌ beta-D-Glucose in the cytosol. alpha-D-Glucose 1-epimerase (EC 5.1.3.3), no gene assigned.
- ATP + beta-D-Glucose → ADP + beta-D-Glucose 6-phosphate in the cytosol. ATP:D-glucose 6-phosphotransferase (EC 2.7.1.1, 2.7.1.2), no gene assigned.
- D-Glucose + H+ + Protein N-pros-phosphohistidine → D-glucose-6-phosphate + Protein histidine in the cytosol. Protein-N(pai)-phosphohistidine:sugar N(pai)-phosphotransferase (EC 2.7.1.69), no gene assigned.